# tny targets

Organism: Arabidopsis thaliana
Source: PlantRegMap
Method: promoter scan with the factor's binding motif, no further support

Genes with the motif in their promoter (503):
ATMG00120, AT5G42060, ARP6, NDF5, AT5G61620, AT5G57830, AT2G41231, AT1G72130, AT1G12760, AT5G40310, AT5G63830, AT5G24980, ROL5, AT2G44770, SUC6, AT3G21295, DCP2, AT3G11591, AT5G03100, MIR777, MRLK, AT5G41265, AT3G17710, AT3G62810, MEE12,
AT1G51823, AT4G01200, AT5G15220, AT4G39590, RLP38, ARGAH2, AT5G52380, AT4G00160, AT1G22200, AT2G29654, LSF1, emb1513, AT1G58037, AT1G53780, AT1G32290, AT2G30680, AT2G25697, NF-YC7, AT1G29355, EMB2421, AT1G06640, AT4G08555, PAP23, AT5G35960, ETP1,
AT3G26930, AT4G19380, LCR68, AT4G26350, AT3G54085, EXPB1, AT1G29530, AT4G29390, AT5G63480, PSB29, AT1G02405, AT5G25070, FBA8, AT2G29679, AT2G15460, AT4G31875, AT1G43330, AT1G71430, AT5G43680, AT3G28480, AT5G66840, MIR849, AT1G76020, AT3G61870, STP6,
ABCE1, AT2G17970, AT1G73750, AT5G12270, CLE16, ELC, GH9B18, AT5G41950, AT3G09750, AT4G17718, AT1G55365, CIPK7, AT3G01325, AT5G62330, AT2G30560, cPT4, AT3G56510, AT5G01910, AT4G14530, AT5G07650, AT1G11100, AT5G18740, AT1G54930, AT5G39370, AT2G01050,
AT1G71865, NRPA1, FRA1, AT2G33175, RPL16B, AT5G35890, AT5G28442, AT1G80930, AT1G77880, AT3G21900, RS27A, AT4G12510, AT2G29620, COX17, AAP8, AT1G12180, AT1G49250, AT1G18415, AT1G01448, CGL1, AT2G15450, AT1G80550, AT1G71420, G6PD5, CDC48C,
AT1G23950, AT2G40400, AT4G20220, AT5G15040, AT5G25080, FDM3, AT3G04040, CYP96A5, AT1G80060, AT1G31258, RS31, AT5G62950, AT1G19410, STN8, PHR1, AT4G32900, AT1G60525, MED10A, AT1G29540, FLN1, AT2G32070, AT4G14820, AT1G19290, AGL52, AT5G23360,
UDG4, AT1G51580, AT2G47830, NDP1, AT2G25737, RSZ22, AT2G07363, AT5G63370, AT2G35970, BGLU1, SCAMP2, MTO3, AT3G01705, PRA1.F4, BZO1, ckl4, AT4G19270, AT3G20710, AT5G01595, AT5G25550, AT4G11800, NRAMP2, AT2G04865, AT2G06000, AT1G53785,
AT1G80720, AT2G24320, PBC2, AT1G15530, AT1G02410, EXO84B, AT5G16235, AT1G51820, AT1G77830, AT2G28920, AT1G72120, AT3G19470, AT2G04790, OPR1, SWAP70, LEA4-5, AT5G04600, AT2G13450, AT4G11440, FBS4, AT3G42130, FRI, AT2G42650, AT3G56670, AT3G06310,
AT2G37690, AT1G28685, AT1G68200, MAP1D, AT1G67920, XXT4, AT1G29720, AT1G18680, AT-HSFA7B, AT1G11785, ATPUP13, AT1G73170, AT1G24735, AT5G51130, AT1G59885, SPHK2, AT3G26920, TIC55-II, TTN5, ASN1, CHX20, AT2G23348, AT3G50140, FBA4, AT1G21160,
LOG9, AT3G26147, AT4G31760, MEE44, AT4G21580, AT5G65615, AT4G07786, AT5G64420, AT4G29440, EULS3, AT3G58360, AT5G45730, AT5G51620, AT5G24990, LEA18, SDN2, EMB93, PMT6, PUX3, AT5G48200, ADT1, AT3G24200, CEL5, AT1G05030, AT5G44450,
AT1G23560, AT5G09540, AT5G65860, AT3G60270, AT4G12170, AT4G15096, AT1G51370, AT2G32179, MEI1, SIP1, ATCHR12, AT1G05350, AT3G07350, AT4G01925, AT1G43580, AT2G16019, GATA20, FLA18, AT1G27090, AT5G04267, AT2G39240, CXE13, ATZW10, AT4G22580, PAP21,
ADK1, AT2G37680, AT2G02061, AT4G20030, AT2G47610, AT3G61320, AT4G01590, eIFiso4G2, AT1G76728, AT1G20110, AT5G41270, AT1G79075, ABCB22, AT1G77040, AT5G58490, AT3G24190, AT4G22760, AT3G13700, EXO70D2, AT3G42150, AT3G03230, PFK2, AT1G11710, ATG8E, AT5G49370,
AT3G11280, AT3G04270, AT5G24970, LRX3, ASHR2, AT5G26110, AT3G24850, AT1G47497, AT1G48750, ATK1, AT1G31150, AT1G34110, PRMT10, AT3G13800, TOM6, VLN2, AT3G02710, AT5G64230, AT4G13070, AT1G15830, AT3G02645, AT5G23535, AT1G31730, AT4G08260, MES3,
AT3G47341, AT4G13590, AT1G12230, AT3G17720, BAM6, OEP7, AT4G18150, MIR168b, AT5G55508, PDE320, ENODL19, AT3G30200, AT5G58100, AT5G19050, IPT6, AT1G51310, CYP86A4, RBL6, AT5G61412, MEE50, AT5G27730, AT2G04340, GLCAK, APTX, MIR156h,
AT3G50250, AT1G57630, AT1G29630, AT3G30456, ESE2, AT5G06330, AT1G77340, GIK, WAKL5, CESA1, AGO3, AT3G05570, mtHsc70-1, EIP9, AGP17, TMT3, AT5G55580, AT4G10845, AT5G08315, AT4G11870, AT3G06470, AT1G77350, AT1G49500, AT5G08320, AT1G69430,
AT3G26747, CIPK18, AT3G07200, AT3G27025, AT2G02440, AT5G05910, AT3G23760, LCR69, AT1G55880, AT5G20160, CLE41, AT3G05510, AT4G39550, AT5G65650, AT1G55890, AT5G01010, AT5G50020, AT5G18800, AT2G16020, AT1G43820, AT3G60410, AT1G23300, AT3G43583, AT3G22940, AT5G48750,
AT4G01593, AT3G45443, AT5G04710, NTMC2T2.1, NF-YB3, AT1G24360, AT2G44640, AT3G61100, KNAT5, NUDX1, AT1G55030, AT1G22750, RAP2.6, AT1G16705, AT1G37162, AXS2, AT1G68700, GATL4, AT3G61105, CAC1, AT4G15450, AT1G14680, AT5G28262, AT4G27560, AT1G45015,
ATX1, MES4, AT4G37170, AT2G23840, AT1G18440, AT5G11230, AT2G15470, AT3G27865, AT2G19630, SMO1-2, AT5G58005, AT4G30780, AT2G40955, VAB1, AT4G31290, LSU1, AT4G11845, NP2, AT1G11125, AT3G45880, AT3G18230, DRB4, AT5G09560, PGSIP2, AT2G17930,
AT3G17130, AT5G01670, NAC13, AT5G45200, AT1G06148, AT5G63380, AT3G02630, AT3G02640, AT1G27480, AT5G04420, FUT8, ROC3, AT1G19960, LYK4, AT2G41760, AT5G19100, PMEPCRF, SNRK2.5, AT2G13960, AT3G29130, AT5G58480, AT1G79915, AT3G50190, AT4G29630, KMS2,
AT3G07000, AT2G14700, MEF8, AT2G13440, AT3G52680, AT5G15280, AT1G03650, MYB3R-5, AGL30, AT3G51500, AT2G05812, NHL22, SHOT1, AT5G18360, AT3G28430, AT3G29305, CYP705A18, AT5G18790, PIA1, AT1G47915, AT5G36900, IRT2, WDR55, AT5G37480, AT5G43410,
AT2G47115, AT1G70581, AT4G20210

Transcription factor gene: AT5G25810
Family: ERF
Product: Integrase-type DNA-binding superfamily protein
